A KEGG organism pathway
Organism: Chryseobacterium glaciei (Prokaryotes > Bacteria > Bacteroidota > Chryseobacterium)
The steps and any description are KEGG's general ones. This genome's genes are matched to them by orthology.

Genes
- A0O34_06695: preprotein translocase subunit SecY [K03076]
- A0O34_03920: preprotein translocase subunit SecG [K03075]
- A0O34_00975: protein translocase subunit SecDF [K12257]
- A0O34_11695: preprotein translocase subunit YajC [K03210]
- A0O34_12495: preprotein translocase YidC [K03217]
- secA (A0O34_09850): preprotein translocase subunit SecA [K03070; EC 7.4.2.8]
- A0O34_18590: signal recognition particle protein [K03106; EC 3.6.5.4]
- ffs (A0O34_18855): signal recognition particle sRNA small type [K01983]
- A0O34_13100: signal recognition particle-docking protein FtsY [K03110]
- A0O34_06315: preprotein translocase [K03116]
- A0O34_00960: preprotein translocase [K03117]
- A0O34_18170: preprotein translocase subunit TatC [K03118]
- A0O34_03140: S26 family signal peptidase [K03100; EC 3.4.21.89]
- A0O34_10770: peptidase A8 [K03101; EC 3.4.23.36]

The pathway described above: Protein export - Chryseobacterium glaciei
KEGG pathway chh03060
Class: Genetic Information Processing > Folding, sorting and degradation

The protein export is the active transport of proteins from the cytoplasm to the exterior of the cell, or to the periplasmic compartment in Gram-negative bacteria. The sec dependent pathway is the general protein export system that transports newly synthesized proteins into or across the cell membrane. The translocation channel is formed from a conserved trimeric membrane protein complex, called the Sec61/SecY complex. The twin-arginine translocation (Tat) pathway is another protein transport system that transports folded proteins in bacteria, archaea, and chloroplasts. Many Tat systems comprise three functionally different membrane proteins, TatA, TatB, and TatC, but TatA and TatE seem to have overlapping functions, with TatA having by far the more important role.
